Acetoin degradation in Geotalea daltonii FRC-32

Class: Ketone degradation. Proteins placed by automatic annotation (unreviewed entries).

Other members. Genes: Geob_2918 (B9M2R5)
